Organism: Oryza sativa Japonica Group
Source: MapMan bin assignment (MapMan store resource 541)

Genes assigned to this bin (3):
- LOC4324035 (chaperone protein dnaJ 15)
- LOC4330683 (chaperone protein dnaJ 16)
- LOC4340609 (chaperone protein dnaJ 16)

MapMan bin: External stimuli response > gravity > sensing and signalling > signalling protein factor (ARG1)
Identifier: 26.3.1.7
Parent bin: External stimuli response > gravity > sensing and signalling
